Pathway: Ribosome biogenesis in eukaryotes - Maricurvus nonylphenolicus
KEGG pathway mny03008
Organism: Maricurvus nonylphenolicus (Prokaryotes > Bacteria > other Gammaproteobacteria > Maricurvus)
Genes are placed on KEGG's reference pathway by orthology. The organism may not use every step.
Only part of this genome's gene assignments is listed here.
Class: Genetic Information Processing > Translation

## Genes
- rnc (R50073_29670): ribonuclease III [K03685; EC 3.1.26.3]
- orn (R50073_44230): oligoribonuclease [K13288; EC 3.1.-.-]
